Methylglyoxal degradation in Tuber magnatum

Class: Secondary metabolite metabolism. Proteins placed by automatic annotation (unreviewed entries).

Sub-pathway: (R)-lactate from methylglyoxal
Step 1 of 2: lactoylglutathione lyase (EC 4.4.1.5). Genes: C7212DRAFT_291177 (A0A317T118)
  (R)-S-lactoylglutathione = methylglyoxal + glutathione [RHEA:19069]
Step 2 of 2: hydroxyacylglutathione hydrolase (EC 3.1.2.6). Genes: C7212DRAFT_200487 (A0A317SVE5)
  an S-(2-hydroxyacyl)glutathione + H2O = a 2-hydroxy carboxylate + glutathione + H(+) [RHEA:21864]
